Pantothenate and CoA biosynthesis in Sutterella megalosphaeroides
Subsystem of 2259134.3 (emmamglass/PATHGENN), a genome-scale metabolic model of Sutterella megalosphaeroides. It holds 10 reactions and 8 genes.
The model file names no subsystems; reactions are grouped by the subsystem or pathway that their identifiers have in BiGG, VMH, KEGG or MetaCyc, so a group may be only a fragment of its pathway.
The model names genes by KEGG entries, such as slau:SLA_7486. These are probably homologs, not this organism's own genes.

- apo-ACP + CoA <-> ACP + Adenosine 3-5-bisphosphate in the cytosol. CoA:apo-[acyl-carrier-protein] pantetheinephosphotransferase (EC 2.7.8.-, 2.7.8.7), encoded by slau:SLA_7486.
- Pantetheine + ATP <-> Phosphopantetheine + ADP + H+ in the cytosol. ATP:pantothenate 4'-phosphotransferase (EC 2.7.1.33, 2.7.1.34), encoded by sutt:SUTMEG_01910.
- ATP + Phosphopantetheine -> PPi + Dephospho-CoA in the cytosol. Pantetheine-Phosphate Adenylyltransferase (EC 2.7.7.3), encoded by sutt:SUTMEG_01070.
- Dephospho-CoA + ATP -> ADP + CoA + H+ in the cytosol. Dephospho-Coa Kinase (EC 2.7.1.24), encoded by sutt:SUTMEG_04090 or ntt:TAO_1727.
- PAN + ATP <-> 4-phosphopantothenate + ADP + H+ in the cytosol. ATP:pantothenate 4'-phosphotransferase (EC 2.7.1.33), encoded by sutt:SUTMEG_01910.
- 4-phosphopantothenate + CTP + L-Cysteine -> PPi + CMP + 2 H+ + (R)-4'-Phosphopantothenoyl-L-cysteine in the cytosol. (R)-4'-Phosphopantothenate:L-Cysteine Ligase (EC 6.3.2.5), encoded by sutt:SUTMEG_05720.
- N-Pantothenoylcysteine + ATP <-> (R)-4'-Phosphopantothenoyl-L-cysteine + ADP + H+ in the cytosol. ATP:pantothenate 4'-phosphotransferase (EC 2.7.1.33), encoded by sutt:SUTMEG_01910.
- (R)-4'-Phosphopantothenoyl-L-cysteine + H+ -> CO2 + Phosphopantetheine in the cytosol. N-[(R)-4'-Phosphopantothenoyl]-L-cysteine carboxy-lyase (EC 4.1.1.36), encoded by sutt:SUTMEG_05720.
- 2,3-Dihydroxy-isovalerate -> H2O + 3-Methyl-2-oxobutanoate in the cytosol. 2,3-Dihydroxy-3-methylbutanoate hydro-lyase (EC 4.2.1.9), encoded by sutt:SUTMEG_08020.
- 2 Pyruvate + H+ -> ALCTT + CO2 in the cytosol. Acetolactate Synthase (EC 2.2.1.6), encoded by rub:GBA63_11955.

Genes: slau:SLA_7486, sutt:SUTMEG_01910, sutt:SUTMEG_08020, rub:GBA63_11955, sutt:SUTMEG_04090, ntt:TAO_1727, sutt:SUTMEG_01070, sutt:SUTMEG_05720